Organism: Oceanodroma tethys. Proteins placed by automatic annotation (unreviewed entries).

Sub-pathway: L-glutamate from L-proline
Step 2 of 2: L-glutamate gamma-semialdehyde dehydrogenase (EC 1.2.1.88). Genes: Aldh4a1 (HYDTET_R06599, A0A7K9MEE8)
  L-glutamate 5-semialdehyde + NAD(+) + H2O = L-glutamate + NADH + 2 H(+) [RHEA:30235]

Pathway: L-proline degradation into L-glutamate (amino-acid degradation) in Oceanodroma tethys.
